Mycolic acid biosynthesis in Acrocarpospora corrugata

Class: Lipid metabolism. Proteins placed by automatic annotation (unreviewed entries).

Member: enoyl-[acyl-carrier-protein] reductase (NADH) (EC 1.3.1.9). Genes: Acor_26810 (A0A5M3VV02)
  a 2,3-saturated acyl-[ACP] + NAD(+) = a (2E)-enoyl-[ACP] + NADH + H(+) [RHEA:10240]
